Exchange/demand reaction in Lachnospiraceae nov ERR2230057
Subsystem of AGORA2 Lachnospiraceae nov ERR2230057, a genome-scale metabolic model of Lachnospiraceae nov ERR2230057, version 2.01. It holds 119 reactions and 113 genes.
Reactions are grouped by the subsystem they have in other AGORA2 strains.

1. Demand for ATP, Cytosolic
   ATP + H2O => ADP + H+ + phosphate  (cytoplasm)

2. DNA replication
   => DNA replication  (cytoplasm)
   Genes: (ERR2230057.contigs.RAST.CDS.3332 or ERR2230057.contigs.RAST.CDS.2483 or ERR2230057.contigs.RAST.CDS.2442 or ERR2230057.contigs.RAST.CDS.2750) and unknown gene and ERR2230057.contigs.RAST.CDS.704 and ERR2230057.contigs.RAST.CDS.2358 and ERR2230057.contigs.RAST.CDS.2357 and (ERR2230057.contigs.RAST.CDS.2514 or ERR2230057.contigs.RAST.CDS.1823) and ERR2230057.contigs.RAST.CDS.3203 and unknown gene and (ERR2230057.contigs.RAST.CDS.2671 or ERR2230057.contigs.RAST.CDS.1400) and ERR2230057.contigs.RAST.CDS.2210 and (ERR2230057.contigs.RAST.CDS.1486 or ERR2230057.contigs.RAST.CDS.983) and unknown gene and ERR2230057.contigs.RAST.CDS.1160 and ERR2230057.contigs.RAST.CDS.216 and unknown gene and (ERR2230057.contigs.RAST.CDS.2303 or ERR2230057.contigs.RAST.CDS.1164) and (ERR2230057.contigs.RAST.CDS.2302 or ERR2230057.contigs.RAST.CDS.1163) and ERR2230057.contigs.RAST.CDS.87 and ERR2230057.contigs.RAST.CDS.1517 and ERR2230057.contigs.RAST.CDS.1159 and ERR2230057.contigs.RAST.CDS.2801 and (ERR2230057.contigs.RAST.CDS.33 or ERR2230057.contigs.RAST.CDS.32) and (ERR2230057.contigs.RAST.CDS.2613 or ERR2230057.contigs.RAST.CDS.1971)

3. Protein biosynthesis
   => Protein biosynthesis  (cytoplasm)
   Genes: ERR2230057.contigs.RAST.CDS.3221 and ERR2230057.contigs.RAST.CDS.551 and ERR2230057.contigs.RAST.CDS.1239 and ERR2230057.contigs.RAST.CDS.2998 and ERR2230057.contigs.RAST.CDS.967 and ERR2230057.contigs.RAST.CDS.556 and ERR2230057.contigs.RAST.CDS.544 and ERR2230057.contigs.RAST.CDS.3042 and (ERR2230057.contigs.RAST.CDS.2595 or ERR2230057.contigs.RAST.CDS.2548) and ERR2230057.contigs.RAST.CDS.533 and ERR2230057.contigs.RAST.CDS.710 and ERR2230057.contigs.RAST.CDS.553 and ERR2230057.contigs.RAST.CDS.2524 and ERR2230057.contigs.RAST.CDS.554 and ERR2230057.contigs.RAST.CDS.1259 and ERR2230057.contigs.RAST.CDS.2823 and ERR2230057.contigs.RAST.CDS.529 and ERR2230057.contigs.RAST.CDS.2349 and ERR2230057.contigs.RAST.CDS.358 and ERR2230057.contigs.RAST.CDS.549 and ERR2230057.contigs.RAST.CDS.547 and unknown gene and ERR2230057.contigs.RAST.CDS.2994 and ERR2230057.contigs.RAST.CDS.3282 and ERR2230057.contigs.RAST.CDS.3044 and unknown gene and ERR2230057.contigs.RAST.CDS.2348 and unknown gene and ERR2230057.contigs.RAST.CDS.2969 and ERR2230057.contigs.RAST.CDS.542 and ERR2230057.contigs.RAST.CDS.984 and ERR2230057.contigs.RAST.CDS.2173 and ERR2230057.contigs.RAST.CDS.557 and ERR2230057.contigs.RAST.CDS.1519 and ERR2230057.contigs.RAST.CDS.555 and ERR2230057.contigs.RAST.CDS.2727 and ERR2230057.contigs.RAST.CDS.482 and ERR2230057.contigs.RAST.CDS.558 and ERR2230057.contigs.RAST.CDS.930 and ERR2230057.contigs.RAST.CDS.1258 and ERR2230057.contigs.RAST.CDS.546 and ERR2230057.contigs.RAST.CDS.2745 and ERR2230057.contigs.RAST.CDS.502 and ERR2230057.contigs.RAST.CDS.1280 and ERR2230057.contigs.RAST.CDS.531 and ERR2230057.contigs.RAST.CDS.552 and ERR2230057.contigs.RAST.CDS.1158 and ERR2230057.contigs.RAST.CDS.543 and ERR2230057.contigs.RAST.CDS.545 and (ERR2230057.contigs.RAST.CDS.1316 or ERR2230057.contigs.RAST.CDS.686) and ERR2230057.contigs.RAST.CDS.2172 and ERR2230057.contigs.RAST.CDS.2299 and ERR2230057.contigs.RAST.CDS.773 and ERR2230057.contigs.RAST.CDS.560 and ERR2230057.contigs.RAST.CDS.627 and ERR2230057.contigs.RAST.CDS.2278 and ERR2230057.contigs.RAST.CDS.550 and ERR2230057.contigs.RAST.CDS.559 and ERR2230057.contigs.RAST.CDS.1146 and unknown gene and ERR2230057.contigs.RAST.CDS.446 and ERR2230057.contigs.RAST.CDS.532 and ERR2230057.contigs.RAST.CDS.540 and ERR2230057.contigs.RAST.CDS.481 and ERR2230057.contigs.RAST.CDS.445 and ERR2230057.contigs.RAST.CDS.2549 and ERR2230057.contigs.RAST.CDS.548 and ERR2230057.contigs.RAST.CDS.2746 and ERR2230057.contigs.RAST.CDS.541 and unknown gene and ERR2230057.contigs.RAST.CDS.2248 and ERR2230057.contigs.RAST.CDS.2827 and unknown gene and ERR2230057.contigs.RAST.CDS.534 and ERR2230057.contigs.RAST.CDS.2318 and ERR2230057.contigs.RAST.CDS.982 and ERR2230057.contigs.RAST.CDS.926

4. RNA transcription
   => RNA transcription  (cytoplasm)
   Genes: ERR2230057.contigs.RAST.CDS.2997 and ERR2230057.contigs.RAST.CDS.530 and unknown gene and ERR2230057.contigs.RAST.CDS.3204 and ERR2230057.contigs.RAST.CDS.456 and (ERR2230057.contigs.RAST.CDS.309 or ERR2230057.contigs.RAST.CDS.2751) and unknown genes and ERR2230057.contigs.RAST.CDS.1285 and ERR2230057.contigs.RAST.CDS.455 and ERR2230057.contigs.RAST.CDS.2310 and ERR2230057.contigs.RAST.CDS.1157 and ERR2230057.contigs.RAST.CDS.701

Boundary reactions, cytoplasm, leaves the system: 4-Hydroxy-benzyl alcohol; 5-deoxyribose; Hydroquinone.

Boundary reactions, cytoplasm, both ways: 4,5-dihydroxy-2,3-pentanedione; Produced biomass; Peptidoglycan polymer (n-1 subunits).

Boundary reactions, extracellular, both ways: meso-2,6-Diaminoheptanedioate; 2-Dehydro-3-deoxy-D-gluconate; L-cysteate(1-); Acetate; Acetaldehyde; N-acetyl-D-glucosamine; Adenosylcobalamin; L-alanyl-L-aspartate; L-alanyl-L-glutamine; L-alanyl-L-glutamate; L-alanylglycine; L-alanyl-L-histidine; L-alanyl-L-leucine; L-alanyl-L-threonine; Allantoin; L-arabinose; Arbutin; L-arginine; Arsenobetaine; Biotin; butanesulfonate; calcium(2+); Cob(I)alamin; Cob(II)alamin; Cadmium; cellobiose; L-cysteinylglycine; Chloride; Carbon dioxide; Co2+; chromate; cytosine; Cu2+; Dextrin; 2-deoxy-D-ribose; ethanesulfonate; Ethanol; Fe2+; Fe3+; Folate; Formate; D-Fructose; D-Galactose; galactitol; D-Glucosamine; D-glucose; Glycine; Glycyl-L-asparagine; Glycyl-L-aspartate; glycine betaine; Glycerol 3-phosphate; Gly-Cys; Glycyl-L-glutamine; Glycyl-L-glutamate; Glycylleucine; Glycyl-L-methionine; Glycylphenylalanine; Glycylproline; Glycyl-L-tyrosine; proton; Water; hexanesulfonate; Hg2+; Isethionic acid; potassium; L-lactate; L-leucine; Maltose; Maltohexaose; maltotriose; D-Mannose; L-methionine; L-methionyl-L-alanine; magnesium; Mn2+; D-Mannitol; 3-(n-Morpholino)Propanesulfonic Acid; Menaquinone 7; methanesulfonate; Sodium; Ammonium; Nitrate; O2; octadecanoate (n-C18:0); Ornithine; Lead; L-phenylalanine; Protoheme; hydrogenphosphate; (R)-Pantothenate; Putrescine; D-ribose; Riboflavin; Salicin; D-glucitol; Siroheme; sulfate; Spermidine; Stachyose; Succinate; Sucrose; sulfoacetate; Taurine; Thiamin; Trehalose; L-tyrosine; uracil; Xanthine; Zinc.